L-tyrosine biosynthesis in Kribbella soli

Class: Amino-acid biosynthesis. Proteins placed by automatic annotation (unreviewed entries).

Sub-pathway: (4-hydroxyphenyl)pyruvate from prephenate (NAD(+) route)
Step 1 of 1: prephenate dehydrogenase (EC 1.3.1.12). Genes: E0H45_17035 (A0A4R0H9V1)
  prephenate + NAD(+) = 3-(4-hydroxyphenyl)pyruvate + CO2 + NADH [RHEA:13869]
